Organism: Solanum lycopersicum
Source: MapMan bin assignment (MapMan store resource 539)

Genes assigned to this bin (1):
- LOC101250867 (origin of replication complex subunit 3)

MapMan bin: Cell division > DNA replication > preinitiation > origin recognition complex > component ORC3
Identifier: 13.1.1.1.3
Parent bin: Cell division > DNA replication > preinitiation > origin recognition complex
